# OGLUM01G44190 targets (part 2 of 7)

Organism: Oryza glumaepatula
Source: PlantRegMap
Method: promoter scan with the factor's binding motif, no further support

Genes with the motif in their promoter, continued:
EPlOGLuG00000000279, OGLUM05G01640, OGLUM06G10560, OGLUM01G12150, OGLUM03G07080, OGLUM03G09090, OGLUM01G09400, OGLUM06G23990, OGLUM03G29500, OGLUM07G17520, OGLUM06G10450, OGLUM01G17390, OGLUM06G26340, OGLUM02G02630, OGLUM05G07580, OGLUM12G05270, OGLUM02G38590, OGLUM02G36400, OGLUM04G18480, OGLUM12G17860, OGLUM10G03470, OGLUM11G06110, OGLUM12G16810, OGLUM02G19500, OGLUM12G10250,
OGLUM04G10410, OGLUM01G16140, OGLUM03G07400, OGLUM02G15650, OGLUM08G09720, OGLUM01G22190, OGLUM06G02110, OGLUM12G19410, OGLUM08G24190, OGLUM07G25590, OGLUM02G17210, OGLUM03G39910, OGLUM03G31450, OGLUM01G36630, OGLUM02G14840, OGLUM03G31720, OGLUM03G12450, OGLUM10G08150, OGLUM12G20250, OGLUM03G23460, OGLUM05G02160, OGLUM06G15730, OGLUM03G13680, OGLUM04G06230, OGLUM04G00470,
OGLUM02G23080, OGLUM07G03070, OGLUM03G33430, OGLUM05G27990, EPlOGLuG00000002284, OGLUM04G13030, OGLUM02G33480, OGLUM03G20120, OGLUM05G27570, OGLUM06G13610, OGLUM05G26740, OGLUM08G06970, OGLUM07G22450, OGLUM01G47910, OGLUM03G05070, OGLUM04G20210, OGLUM05G05880, OGLUM02G35090, OGLUM01G37690, OGLUM03G17600, OGLUM06G27000, OGLUM07G09870, OGLUM11G02590, OGLUM03G08480, OGLUM08G24650,
OGLUM02G03630, OGLUM03G15130, OGLUM07G06270, OGLUM02G01170, OGLUM05G03570, OGLUM05G03030, OGLUM03G12650, OGLUM07G13710, OGLUM12G05350, OGLUM03G00720, OGLUM04G05230, OGLUM02G26010, OGLUM03G34780, OGLUM02G38230, OGLUM10G03510, OGLUM03G09980, OGLUM12G07650, OGLUM04G04140, OGLUM06G03870, OGLUM03G10850, OGLUM05G08810, OGLUM06G28600, OGLUM03G29830, OGLUM07G25120, OGLUM10G18980,
OGLUM07G23000, OGLUM12G05460, OGLUM05G15080, OGLUM07G24010, OGLUM10G11890, OGLUM12G20640, OGLUM06G27860, OGLUM12G10920, OGLUM04G18220, OGLUM10G19690, OGLUM01G01570, OGLUM01G33430, OGLUM02G10480, OGLUM02G23770, OGLUM09G00180, OGLUM02G14030, OGLUM10G13980, OGLUM03G05890, OGLUM02G32290, OGLUM08G17090, OGLUM03G07320, OGLUM08G14540, OGLUM05G25460, OGLUM08G17640, OGLUM07G23820,
OGLUM03G35720, OGLUM08G01590, OGLUM01G23830, OGLUM02G06490, OGLUM07G21660, OGLUM02G23970, OGLUM09G11630, OGLUM12G10490, OGLUM02G20930, OGLUM10G03040, OGLUM08G12260, OGLUM09G04530, OGLUM09G09500, OGLUM04G10260, OGLUM02G29030, OGLUM03G32170, OGLUM02G03650, OGLUM06G28620, OGLUM07G08310, OGLUM07G25270, OGLUM11G13840, OGLUM06G24000, OGLUM03G01050, OGLUM04G04070, OGLUM03G35480,
OGLUM11G06190, OGLUM12G06070, OGLUM04G20930, OGLUM08G17270, OGLUM09G19490, OGLUM08G11450, OGLUM12G10120, OGLUM05G29290, OGLUM01G25100, OGLUM11G08840, OGLUM02G07370, OGLUM02G39120, OGLUM02G07690, OGLUM01G07380, OGLUM01G37070, OGLUM07G11520, OGLUM04G25640, OGLUM02G00160, OGLUM10G06910, OGLUM03G24270, OGLUM03G06740, OGLUM02G06190, OGLUM07G21520, OGLUM05G18090, OGLUM04G11230,
OGLUM07G12970, OGLUM08G23480, OGLUM05G16450, OGLUM09G07880, OGLUM04G10050, OGLUM08G08740, OGLUM10G04390, OGLUM10G18630, OGLUM05G15630, OGLUM04G22800, OGLUM11G05340, OGLUM04G14300, OGLUM01G01000, OGLUM03G41600, OGLUM02G22850, OGLUM05G22820, OGLUM09G13570, OGLUM09G08740, OGLUM07G14220, OGLUM08G10020, OGLUM09G08460, OGLUM05G05770, OGLUM08G20130, OGLUM01G21450, OGLUM07G05270,
OGLUM01G32280, OGLUM02G16720, OGLUM02G10810, OGLUM02G20600, OGLUM02G03880, OGLUM12G15530, OGLUM08G21690, OGLUM01G03280, OGLUM08G05570, OGLUM02G18600, OGLUM02G35410, OGLUM03G20350, OGLUM01G24460, OGLUM11G09560, OGLUM01G13030, OGLUM08G22050, OGLUM12G18990, OGLUM03G30600, OGLUM05G24860, OGLUM01G33400, OGLUM02G32870, OGLUM04G22120, OGLUM09G03090, OGLUM06G10930, OGLUM05G03240,
OGLUM05G18450, OGLUM04G13560, OGLUM08G25390, OGLUM06G20630, OGLUM01G50150, OGLUM09G15340, OGLUM12G04510, OGLUM04G06290, OGLUM01G33610, OGLUM10G15230, OGLUM10G19760, OGLUM01G12640, OGLUM04G29450, OGLUM01G06270, OGLUM09G14100, OGLUM07G02580, OGLUM01G30210, OGLUM01G05200, OGLUM09G06760, OGLUM06G05680, OGLUM03G40950, OGLUM07G14970, OGLUM03G09660, OGLUM03G26830, OGLUM12G19810,
OGLUM11G06300, OGLUM01G37710, OGLUM03G06360, OGLUM02G32030, OGLUM11G13170, OGLUM08G17250, OGLUM12G12510, OGLUM11G16130, OGLUM11G05620, OGLUM01G40860, OGLUM03G25380, OGLUM01G08490, OGLUM03G09430, OGLUM09G18040, OGLUM10G00120, OGLUM09G05530, OGLUM06G02090, OGLUM09G05920, OGLUM12G03070, OGLUM11G01510, OGLUM12G07000, OGLUM02G09160, OGLUM12G16400, OGLUM01G38950, OGLUM05G07470,
OGLUM12G06980, OGLUM06G20660, OGLUM02G39430, OGLUM10G14140, OGLUM12G20530, OGLUM02G10710, OGLUM06G09530, OGLUM12G03590, OGLUM03G26040, OGLUM11G21930, OGLUM01G34650, OGLUM03G19570, OGLUM04G24740, OGLUM04G00530, OGLUM09G09700, EPlOGLuG00000000054, OGLUM09G19590, OGLUM09G17490, OGLUM08G10330, OGLUM01G13130, OGLUM02G27050, OGLUM03G03600, OGLUM11G22200, OGLUM05G24810, OGLUM10G17880,
OGLUM01G31030, OGLUM04G03530, OGLUM04G28190, OGLUM03G33870, OGLUM09G11960, OGLUM05G14640, OGLUM02G34820, OGLUM01G42130, OGLUM01G39630, OGLUM04G28330, OGLUM04G06920, OGLUM04G25810, OGLUM06G14820, OGLUM01G33990, OGLUM09G13070, OGLUM02G28440, OGLUM03G27060, OGLUM03G36110, OGLUM06G24770, OGLUM01G15120, OGLUM02G07270, OGLUM01G43090, OGLUM11G04590, OGLUM09G03070, OGLUM11G07030,
OGLUM09G09900, OGLUM03G38300, OGLUM05G25560, OGLUM03G16280, OGLUM03G13690, EPlOGLuG00000000274, OGLUM07G20060, OGLUM05G00730, OGLUM02G33230, OGLUM11G03390, OGLUM02G26090, OGLUM07G12190, OGLUM01G23780, OGLUM01G19770, OGLUM03G00300, OGLUM03G18320, OGLUM07G25200, OGLUM01G17110, OGLUM08G09230, OGLUM03G11000, OGLUM02G13130, OGLUM03G41740, OGLUM04G05340, OGLUM03G33400, OGLUM10G02350,
OGLUM02G06710, OGLUM05G18430, OGLUM01G35150, OGLUM02G25780, OGLUM02G21210, OGLUM05G29530, OGLUM11G17290, OGLUM08G19210, OGLUM01G38730, OGLUM08G18340, OGLUM03G17390, OGLUM09G06030, OGLUM05G22650, OGLUM06G15630, OGLUM01G46680, OGLUM04G10000, OGLUM05G03230, OGLUM11G02900, OGLUM05G24310, OGLUM02G01910, OGLUM01G36960, OGLUM08G24990, OGLUM04G11900, OGLUM05G20760, OGLUM08G15290,
OGLUM05G22840, OGLUM03G17130, OGLUM02G01460, EPlOGLuG00000000576, OGLUM03G13240, OGLUM04G15670, OGLUM05G21450, OGLUM12G18900, OGLUM01G30680, OGLUM09G06900, OGLUM04G10130, OGLUM08G10480, OGLUM04G28890, OGLUM06G10960, OGLUM02G29320, OGLUM12G10560, OGLUM08G09500, OGLUM07G20510, OGLUM12G19560, OGLUM11G21030, OGLUM12G12850, OGLUM01G48530, OGLUM04G12460, OGLUM04G07850, OGLUM02G26550,
OGLUM01G43530, OGLUM03G34040, OGLUM06G23610, OGLUM07G16160, OGLUM05G25950, OGLUM03G24470, OGLUM08G16800, OGLUM12G19070, OGLUM11G11610, OGLUM02G13070, OGLUM10G08010, OGLUM12G09880, OGLUM08G01370, OGLUM03G25310, OGLUM02G07070, OGLUM11G06990, OGLUM01G46940, OGLUM01G27580, OGLUM08G02880, OGLUM03G09360, OGLUM10G08930, OGLUM03G03200, OGLUM06G11570, OGLUM02G27910, OGLUM02G16690,
OGLUM05G07720, OGLUM06G20330, OGLUM06G23030, OGLUM09G02810, OGLUM08G00820, EPlOGLuG00000002312, OGLUM03G03650, OGLUM12G05570, OGLUM06G02670, OGLUM02G13160, OGLUM05G22910, OGLUM05G23700, OGLUM11G11100, OGLUM09G03030, OGLUM10G11490, OGLUM11G18140, OGLUM12G03660, OGLUM06G29130, OGLUM12G00590, OGLUM04G29620, OGLUM06G22560, OGLUM01G15980, OGLUM01G48340, OGLUM03G24390, OGLUM06G18380,
OGLUM06G23980, OGLUM03G11540, OGLUM10G18550, OGLUM07G13280, OGLUM10G18860, OGLUM01G42480, OGLUM06G01740, OGLUM04G04380, OGLUM05G18410, OGLUM03G07920, OGLUM09G01520, OGLUM03G14310, OGLUM11G19870, OGLUM02G27630, OGLUM06G02500, OGLUM01G29940, OGLUM12G17660, OGLUM09G12350, OGLUM07G02370, OGLUM07G23880, OGLUM08G05660, OGLUM01G38780, OGLUM11G12340, OGLUM04G12620, OGLUM01G02230,
OGLUM04G21380, OGLUM04G25790, OGLUM06G10430, OGLUM08G07790, OGLUM12G09010, OGLUM02G05890, OGLUM03G38180, OGLUM07G02560, OGLUM01G19570, OGLUM05G04900, OGLUM03G34370, OGLUM04G23730, OGLUM09G15980, OGLUM06G16200, OGLUM02G09680, OGLUM08G11210, OGLUM01G49070, OGLUM02G07390, OGLUM12G15700, OGLUM05G26520, OGLUM12G20820, OGLUM09G18660, OGLUM03G08040, OGLUM11G19620, OGLUM03G32830,
OGLUM11G22110, OGLUM06G04440, OGLUM10G04180, OGLUM04G08510, OGLUM07G18220, OGLUM12G14630, OGLUM07G21360, OGLUM09G10750, OGLUM08G23150, OGLUM01G17090, OGLUM03G19490, OGLUM06G10550, OGLUM11G15740, OGLUM04G09740, OGLUM01G05330, OGLUM10G07690, OGLUM01G37590, EPlOGLuG00000002301, OGLUM01G44060, OGLUM12G17300, OGLUM05G06360, OGLUM04G16820, OGLUM11G15290, OGLUM01G36020, OGLUM06G22400,
OGLUM07G21490, OGLUM07G03620, OGLUM09G18000, OGLUM04G30790, OGLUM03G20070, OGLUM07G06170, OGLUM02G37230, OGLUM05G19320, OGLUM02G28830, OGLUM03G29890, OGLUM12G11310, OGLUM07G25000, OGLUM02G17340, OGLUM02G38410, OGLUM03G19340, OGLUM04G15890, OGLUM11G16860, OGLUM01G44760, OGLUM02G05760, OGLUM01G39780, OGLUM12G18330, OGLUM07G19720, OGLUM06G10140, OGLUM07G16330, OGLUM02G07720,
OGLUM08G02210, OGLUM10G10920, OGLUM12G10620, OGLUM11G11180, OGLUM04G21670, OGLUM11G11650, OGLUM01G09230, OGLUM10G11860, OGLUM09G19550, OGLUM07G10510, OGLUM09G17780, OGLUM03G39200, OGLUM01G18400, OGLUM02G35750, OGLUM01G23270, OGLUM10G15970, OGLUM02G09960, OGLUM11G22850, OGLUM12G01430, OGLUM11G07280, OGLUM03G22810, OGLUM06G05120, OGLUM05G21820, EPlOGLuG00000000270, OGLUM01G07230,
OGLUM02G30030, OGLUM06G03730, OGLUM08G18440, OGLUM12G09290, OGLUM08G17570, OGLUM08G21780, OGLUM02G24730, OGLUM02G30450, OGLUM01G01300, OGLUM04G00200, OGLUM02G25670, OGLUM01G04640, OGLUM11G18280, OGLUM04G17440, OGLUM08G15980, OGLUM01G27150, OGLUM03G31250, OGLUM03G12700, OGLUM01G47760, OGLUM02G05850, OGLUM10G03770, OGLUM12G15820, OGLUM05G04450, OGLUM04G05510, OGLUM07G14770,
OGLUM01G09290, OGLUM08G23770, OGLUM04G07870, OGLUM07G03160, OGLUM01G40850, OGLUM03G10690, OGLUM01G08800, OGLUM01G06820, OGLUM10G16900, OGLUM07G06840, OGLUM09G04390, OGLUM03G37300, OGLUM03G38250, OGLUM12G16600, OGLUM03G03540, OGLUM11G06750, OGLUM04G18170, OGLUM10G19040, OGLUM06G17260, OGLUM05G13990, OGLUM11G15480, OGLUM05G23040, OGLUM03G22320, OGLUM11G16770, OGLUM01G48660,
OGLUM01G07710, OGLUM08G24300, OGLUM09G19970, OGLUM02G07740, OGLUM07G03290, OGLUM07G20630, OGLUM12G19930, OGLUM12G20500, OGLUM11G12140, OGLUM08G24940, OGLUM09G04950, OGLUM04G27270, OGLUM10G07100, OGLUM10G02750, OGLUM06G25940, OGLUM08G16050, OGLUM11G11890, OGLUM11G21750, OGLUM07G07220, OGLUM02G11740, OGLUM07G18130, OGLUM04G22970, OGLUM07G07920, OGLUM02G37320, OGLUM04G29220,
OGLUM01G28550, OGLUM10G07580, OGLUM09G03820, OGLUM12G00690, OGLUM09G21070, OGLUM04G25830, OGLUM01G19670, OGLUM01G15320, OGLUM01G10810, OGLUM09G06400, OGLUM04G19810, OGLUM04G15810, OGLUM08G11000, OGLUM05G03630, OGLUM08G17320, OGLUM12G01930, OGLUM03G23270, OGLUM06G25040, OGLUM02G02030, OGLUM01G14880, OGLUM03G12620, OGLUM03G15150, OGLUM10G04190, OGLUM03G25360, OGLUM06G26070,
OGLUM07G04770, OGLUM04G05040, OGLUM06G08700, OGLUM01G38470, OGLUM06G09500, OGLUM11G05240, OGLUM01G27830, OGLUM03G28210, OGLUM02G35840, OGLUM02G06310, OGLUM04G10880, OGLUM11G19580, OGLUM02G36320, OGLUM05G11130, OGLUM11G08820, OGLUM09G17300, OGLUM11G21110, OGLUM09G02400, OGLUM07G18840, OGLUM10G07210, OGLUM01G33860, OGLUM03G36700, OGLUM05G16330, OGLUM08G21020, OGLUM12G19280,
OGLUM01G15570, OGLUM07G12870, OGLUM04G16010, OGLUM05G17940, OGLUM11G09040, OGLUM05G21660, OGLUM08G06130, OGLUM05G27410, OGLUM09G15840, OGLUM02G07120, OGLUM10G11290, OGLUM07G10860, OGLUM11G03300, OGLUM01G45150, OGLUM06G00290, OGLUM12G20090, OGLUM08G15870, OGLUM03G08440, OGLUM04G24850, OGLUM09G18690, OGLUM02G22090, OGLUM12G14850, OGLUM03G41220, OGLUM04G05710, OGLUM11G19110,
OGLUM02G36300, OGLUM01G38820, OGLUM06G21870, OGLUM04G02670, OGLUM06G06870, OGLUM05G14450, OGLUM01G20390, OGLUM04G15510, OGLUM01G25600, OGLUM02G03320, OGLUM11G13790, OGLUM04G28970, OGLUM01G22500, OGLUM09G20800, OGLUM04G12790, OGLUM11G20090, OGLUM11G20990, OGLUM03G07240, OGLUM01G26090, OGLUM02G00920, OGLUM12G12310, OGLUM04G13920, EPlOGLuG00000003141, OGLUM04G14810, OGLUM01G48830,
OGLUM11G15670, OGLUM06G09180, OGLUM06G03560, OGLUM01G09100, OGLUM03G02770, OGLUM01G19970, OGLUM05G25300, OGLUM05G12100, OGLUM09G11290, OGLUM10G06880, OGLUM02G23660, OGLUM08G16640, OGLUM06G12540, OGLUM01G42470, OGLUM04G05090, OGLUM03G22690, OGLUM02G06100, OGLUM06G25470, OGLUM06G16230, OGLUM05G16690, OGLUM04G18770, OGLUM01G38960, OGLUM02G33760, OGLUM09G06170, OGLUM08G16620,
OGLUM02G02500, OGLUM04G17510, OGLUM01G48810, OGLUM03G02640, OGLUM02G37680, OGLUM08G19890, OGLUM08G18300, OGLUM11G10480, OGLUM04G21420, OGLUM04G28150, OGLUM11G02620, OGLUM01G17810, OGLUM01G23670, OGLUM01G23920, OGLUM12G20220, OGLUM10G11430, OGLUM01G43200, OGLUM05G11710, OGLUM02G24620, OGLUM05G03820, OGLUM04G24400, OGLUM07G18680, OGLUM04G14730, OGLUM03G36220, OGLUM01G29210,
OGLUM06G24870, OGLUM06G17490, OGLUM01G10200, OGLUM02G06740, OGLUM07G07980, OGLUM02G01550, OGLUM03G28550, OGLUM05G27170, OGLUM03G11510, OGLUM01G45710, OGLUM04G27160, OGLUM02G02090, OGLUM12G06830, OGLUM05G26910, OGLUM11G20630, OGLUM06G11000, OGLUM07G09830, OGLUM10G06530, OGLUM12G12650, OGLUM02G37200, OGLUM10G08840, OGLUM03G07190, OGLUM08G25540, OGLUM04G15530, OGLUM10G09480,
OGLUM06G22500, OGLUM03G33630, OGLUM10G16920, OGLUM09G11310, OGLUM11G19060, OGLUM04G14070, OGLUM06G05250, OGLUM08G11920, OGLUM09G19660, OGLUM08G16970, OGLUM03G40970, OGLUM02G17650, OGLUM06G04970, OGLUM07G02830, OGLUM11G03760, OGLUM02G09480, OGLUM04G00160, OGLUM03G05870, OGLUM05G07450, OGLUM05G28150, OGLUM01G46070, OGLUM01G49010, OGLUM01G21210, OGLUM06G10640, OGLUM01G38800,
OGLUM12G16160, OGLUM05G16800, OGLUM03G08940, OGLUM01G35120, OGLUM10G02670, OGLUM07G03930, OGLUM10G08520, OGLUM10G16080, OGLUM11G00880, OGLUM03G18330, OGLUM06G02740, OGLUM02G12960, OGLUM01G24150, OGLUM09G03650, OGLUM11G06960, OGLUM02G39180, OGLUM03G08320, OGLUM08G23070, OGLUM03G32670, OGLUM03G07760, OGLUM08G15480, OGLUM12G06450, OGLUM07G13000, OGLUM11G03010, OGLUM02G05690,
OGLUM02G11390, EPlOGLuG00000000577, OGLUM02G24910, OGLUM10G06980, OGLUM06G24680, OGLUM03G06470, OGLUM11G00470, OGLUM08G03010, OGLUM05G16560, OGLUM06G18940, OGLUM01G11680, OGLUM10G13310, OGLUM08G17670, EPlOGLuG00000002957, OGLUM01G21820, OGLUM10G13060, OGLUM06G23720, OGLUM05G18930, OGLUM02G24710, OGLUM03G00530, OGLUM08G14130, OGLUM01G03850, OGLUM01G06950, OGLUM05G07170, OGLUM01G41450,
OGLUM05G18650, OGLUM05G03440, OGLUM12G21840, OGLUM02G08150, OGLUM12G10330, OGLUM06G29330, OGLUM10G12660, OGLUM04G18660, OGLUM03G38130, OGLUM10G09330, OGLUM03G17760, OGLUM09G15120, OGLUM09G05520, OGLUM01G46660, OGLUM06G00870, OGLUM09G21260, OGLUM03G38420, OGLUM10G07420, OGLUM10G13660, OGLUM01G39720, OGLUM04G16880, OGLUM01G10120, OGLUM06G20010, OGLUM10G04440, OGLUM07G08970,
OGLUM04G30300, OGLUM02G37260, OGLUM09G10890, OGLUM07G17810, OGLUM08G08660, OGLUM05G14960, OGLUM02G38460, OGLUM09G17830, OGLUM11G15080, OGLUM07G23060, OGLUM11G08720, OGLUM12G16140, OGLUM05G14930, OGLUM01G01050, EPlOGLuG00000000346, OGLUM08G16960, OGLUM05G16440, OGLUM06G08680, OGLUM01G39000, OGLUM04G17810, EPlOGLuG00000001705, OGLUM12G14060, OGLUM04G04040, OGLUM05G16130, OGLUM08G16180,
OGLUM02G13190, OGLUM01G08980, OGLUM01G26810, OGLUM09G15460, OGLUM01G44430, OGLUM12G14940, OGLUM05G29730, OGLUM01G21350, OGLUM03G00680, OGLUM05G13550, OGLUM01G28670, OGLUM01G37940, OGLUM06G08900, OGLUM01G34500, OGLUM02G30320, OGLUM01G27290, OGLUM06G13630, OGLUM09G14540, OGLUM03G03310, OGLUM03G08430, OGLUM09G06040, OGLUM01G28460, OGLUM08G04860, OGLUM01G46990, OGLUM07G22740,
OGLUM07G02650, OGLUM02G22470, OGLUM09G02360, OGLUM11G05060, OGLUM02G27740, OGLUM09G16790, OGLUM11G15230, OGLUM03G20300, OGLUM06G14320, OGLUM08G14230, OGLUM11G14450, OGLUM08G05370, OGLUM01G29480, OGLUM07G14550, OGLUM10G11930, OGLUM12G01920, OGLUM03G12850, OGLUM05G00750, OGLUM08G08870, OGLUM04G08750, OGLUM01G04580, OGLUM03G18950, OGLUM12G09390, OGLUM03G24500, OGLUM06G23020,
OGLUM01G37470, OGLUM03G10790, OGLUM09G00060, OGLUM04G20710, OGLUM09G18560, OGLUM10G02390, OGLUM03G28940, OGLUM06G00860, OGLUM03G24300, OGLUM01G27490, OGLUM09G17750, OGLUM11G16060, OGLUM05G25600, OGLUM12G03140, OGLUM09G11650, OGLUM12G19850, OGLUM03G16330, OGLUM08G04400, OGLUM04G24680, OGLUM05G13040, OGLUM11G14760, OGLUM05G12050, OGLUM03G16200, OGLUM05G09860, OGLUM06G09430,
OGLUM06G16260, OGLUM08G18940, OGLUM07G10410, OGLUM04G29580, OGLUM07G16820, OGLUM08G04990, OGLUM03G25410, OGLUM05G03880, OGLUM03G14530, OGLUM08G10000, OGLUM05G12030, OGLUM11G04580, OGLUM06G18660, OGLUM06G17550, OGLUM04G12860, OGLUM03G06000, OGLUM10G05290, OGLUM01G34190, OGLUM03G01750, OGLUM07G15500, OGLUM02G27010, OGLUM08G03980, OGLUM01G43120, OGLUM01G46520, OGLUM01G22580,
OGLUM03G16440, OGLUM02G19840, OGLUM04G18450, OGLUM03G15330, OGLUM06G29110, OGLUM03G12610, OGLUM12G20130, OGLUM05G20710, OGLUM05G11110, OGLUM10G02330, OGLUM04G13120, OGLUM04G27290, OGLUM02G11450, OGLUM06G07750, OGLUM04G03840, OGLUM03G13450, OGLUM07G00330, OGLUM11G21270, OGLUM01G09980, OGLUM01G20800, OGLUM12G10100, OGLUM01G15730, OGLUM10G08540, OGLUM04G17490, OGLUM07G02620,
OGLUM02G32570, OGLUM08G22750, OGLUM09G10520, OGLUM06G13800, OGLUM03G09880, OGLUM04G02010, OGLUM05G26400, OGLUM09G12850, OGLUM11G00310, OGLUM03G39840, OGLUM07G25190, OGLUM02G14210, OGLUM07G09810, OGLUM12G17050, OGLUM06G01000, OGLUM01G21920, OGLUM01G46930, OGLUM01G33880, OGLUM08G04890, OGLUM04G04600, OGLUM08G22370, OGLUM06G29540, OGLUM10G09570, OGLUM06G07550, OGLUM08G05600,
OGLUM09G08830, OGLUM06G28670, OGLUM01G15720, OGLUM01G49180, OGLUM01G25950, OGLUM01G37250, OGLUM06G13110, OGLUM01G26780, OGLUM06G07950, OGLUM02G24070, OGLUM09G09250, OGLUM10G18130, OGLUM12G13270, OGLUM04G25200, OGLUM05G05240, OGLUM02G13930, OGLUM10G14950, OGLUM08G02610, OGLUM04G26990, OGLUM09G09110, OGLUM02G04990, OGLUM12G17810, OGLUM01G07140, OGLUM11G14500, OGLUM03G33880,
OGLUM02G30930, OGLUM06G22340, OGLUM10G02270, OGLUM05G23160, OGLUM04G18250, OGLUM12G10130, OGLUM02G38750, OGLUM04G25870, OGLUM02G36880, OGLUM11G13420, OGLUM02G05900, OGLUM01G40320, OGLUM06G19690, OGLUM04G17240, OGLUM03G23720, OGLUM08G13560, OGLUM03G11950, OGLUM09G18320, OGLUM02G10900, OGLUM12G16800, OGLUM03G23780, OGLUM11G02290, OGLUM08G06530, OGLUM02G07880, OGLUM02G23810,
OGLUM03G35850, OGLUM04G12730, OGLUM06G02210, OGLUM08G08410, OGLUM03G14000, OGLUM05G00740, OGLUM12G08250, OGLUM02G34320, OGLUM05G18520, OGLUM11G17110, OGLUM01G45960, OGLUM03G06260, OGLUM02G12530, OGLUM02G39700, OGLUM12G06610, OGLUM02G33610, OGLUM01G23550, OGLUM04G03740, OGLUM02G20840, OGLUM10G00810, OGLUM05G01540, OGLUM12G20370, OGLUM01G00250, OGLUM09G01830, OGLUM06G29800,
OGLUM12G11830, OGLUM11G19220, OGLUM03G21030, OGLUM10G08090, OGLUM10G09030, OGLUM01G15930, OGLUM04G07080, OGLUM08G08580, OGLUM03G23080, OGLUM09G19310, OGLUM03G03890, OGLUM03G10170, OGLUM11G04500, OGLUM04G11820, OGLUM06G17450, OGLUM06G28440, OGLUM01G42940, OGLUM08G15410, OGLUM03G27960, OGLUM03G09870, OGLUM01G43610, OGLUM01G24140, OGLUM07G06830, OGLUM02G13170, OGLUM05G04590,
OGLUM03G37790, OGLUM06G08230, OGLUM09G04810, OGLUM05G16790, OGLUM08G23390, OGLUM06G09910, OGLUM01G45860, OGLUM10G10790, OGLUM04G15550, OGLUM04G18430, OGLUM06G26950, OGLUM10G14940, OGLUM03G07930, OGLUM09G08560, OGLUM08G15450, OGLUM03G19090, OGLUM08G12180, OGLUM11G05290, OGLUM02G34400, OGLUM02G39560, OGLUM07G13720, EPlOGLuG00000001283, OGLUM04G27630, OGLUM10G19090, OGLUM02G35890,
OGLUM07G13680, OGLUM07G21530, OGLUM05G02610, OGLUM10G14960, OGLUM04G18380, OGLUM02G19720, OGLUM06G04220, OGLUM06G00220, OGLUM10G14530, OGLUM11G10710, OGLUM01G30280, OGLUM08G11160, OGLUM06G06930, OGLUM08G16810, OGLUM12G19870, OGLUM08G18490, OGLUM04G30220, OGLUM01G06860, OGLUM02G01750, OGLUM01G20810, OGLUM08G12150, OGLUM01G44720, OGLUM10G14840, OGLUM12G19750, OGLUM11G05230,
OGLUM02G23060, OGLUM02G32920, OGLUM02G17280, OGLUM09G08780, OGLUM05G07280, OGLUM07G11610, OGLUM08G01210, OGLUM02G26420, OGLUM06G20580, OGLUM07G13820, OGLUM01G37730, OGLUM03G18650, OGLUM02G22480, OGLUM04G08690, OGLUM01G49850, OGLUM09G07840, OGLUM12G21710, OGLUM01G17490, OGLUM07G15780, OGLUM01G06000, OGLUM01G30950, OGLUM04G16100, OGLUM07G21400, OGLUM06G11800, OGLUM12G21540,
OGLUM03G35070, OGLUM09G05250, OGLUM08G24610, OGLUM05G04690, OGLUM12G18590, EPlOGLuG00000003142, OGLUM09G20650, OGLUM02G14230, OGLUM06G24140, OGLUM06G22900, OGLUM07G22120, OGLUM09G07860, OGLUM03G01800, OGLUM08G21320, OGLUM01G23610, OGLUM01G09560, OGLUM11G02030, OGLUM09G05550, OGLUM03G37900, OGLUM08G17230, OGLUM03G24700, OGLUM01G08140, OGLUM07G03050, OGLUM08G08110, OGLUM05G14240,
OGLUM07G26970, OGLUM10G16360, OGLUM05G04870, OGLUM11G12650, OGLUM10G00150, OGLUM02G00560, OGLUM01G32880, OGLUM07G13790, OGLUM09G09060, OGLUM12G09280, OGLUM03G26220, OGLUM07G18110, OGLUM04G30120, OGLUM01G32670, OGLUM04G16610, OGLUM03G24600, OGLUM03G27280, OGLUM02G30080, OGLUM02G39090, OGLUM01G07740, OGLUM12G00460, OGLUM03G38500, OGLUM09G18700, OGLUM10G15040, OGLUM03G12840,
OGLUM01G16350, OGLUM12G17990, OGLUM10G16450, OGLUM02G29510, OGLUM06G09280, OGLUM05G01530, OGLUM02G34420, OGLUM08G12750, OGLUM07G02850, OGLUM02G23750, OGLUM03G20290, OGLUM05G22430, OGLUM03G41460, OGLUM02G10790, OGLUM04G00840, OGLUM02G27830, OGLUM03G09750, OGLUM03G32310, OGLUM06G17360, OGLUM07G19370, OGLUM02G30110, OGLUM11G01940, OGLUM05G07980, OGLUM12G21440, OGLUM07G12860,
OGLUM09G11910, OGLUM03G31410, OGLUM06G18510, OGLUM10G15020, OGLUM03G14790, OGLUM04G09890, OGLUM10G18370, OGLUM02G09530, OGLUM08G19760, OGLUM03G02580, OGLUM01G31300, OGLUM12G19960, OGLUM12G14430, OGLUM04G23040, OGLUM01G12710, OGLUM05G20520, OGLUM11G13210, OGLUM11G19240, OGLUM02G31940, OGLUM04G15740, OGLUM12G11300, OGLUM06G22650, OGLUM12G04050, OGLUM11G09960, OGLUM02G16300,
OGLUM08G03450, OGLUM10G08430, OGLUM09G19330, OGLUM11G12360, OGLUM02G07670, OGLUM02G10720, OGLUM02G05790, OGLUM09G20300, OGLUM11G11090, OGLUM04G30470, OGLUM01G30860, OGLUM11G04440, OGLUM06G23050, OGLUM04G11910, OGLUM01G48500, OGLUM05G27740, OGLUM02G11760, OGLUM12G20620, OGLUM01G47040, OGLUM06G26330, OGLUM12G13290, OGLUM04G12370, OGLUM05G19220, OGLUM07G24480, OGLUM09G14720,
OGLUM01G39400, OGLUM03G38850, OGLUM11G13370, OGLUM01G26450, OGLUM05G10430, OGLUM06G25980, OGLUM02G05920, OGLUM10G14850, OGLUM09G20080, EPlOGLuG00000000718, OGLUM09G06370, OGLUM09G10230, OGLUM05G03050, OGLUM07G10080, OGLUM11G03210, OGLUM07G03690, OGLUM10G14080, OGLUM01G13230, OGLUM03G06610, OGLUM08G23510, EPlOGLuG00000003368, OGLUM03G17450, OGLUM02G10020, OGLUM03G07120, OGLUM07G05100,
OGLUM01G24920, OGLUM08G24710, OGLUM05G16620, OGLUM01G00430, EPlOGLuG00000001209, OGLUM02G08760, OGLUM01G02960, OGLUM03G18480, OGLUM02G28570, OGLUM04G30240, OGLUM10G13380, OGLUM05G02730, OGLUM06G17350, OGLUM09G06920, OGLUM05G22220, OGLUM10G13370, OGLUM08G10620, OGLUM09G08220, OGLUM03G33350, OGLUM11G01600, OGLUM04G26960, OGLUM03G10900, OGLUM03G40210, OGLUM01G43190, OGLUM08G24640,
OGLUM05G18580, OGLUM02G14070, OGLUM01G49840, OGLUM03G20530, OGLUM09G11860, OGLUM06G17120, OGLUM02G23610, OGLUM07G21470, OGLUM01G22720, OGLUM04G06510, OGLUM01G37150, OGLUM08G00840, OGLUM11G19680, OGLUM01G24890, OGLUM08G09600, OGLUM03G37440, OGLUM01G42740, OGLUM06G14150, OGLUM03G35200, OGLUM10G15900, OGLUM05G03400, OGLUM01G49200, OGLUM01G00620, OGLUM07G26900, OGLUM03G25300,
OGLUM02G10250, OGLUM01G34340, OGLUM08G16430, OGLUM08G20620, OGLUM01G45090, OGLUM03G06010, OGLUM04G04500, OGLUM06G27490, OGLUM12G20270, OGLUM09G14970, OGLUM10G18410, OGLUM04G23350, OGLUM10G17230, OGLUM05G23190, OGLUM04G28160, OGLUM11G16350, OGLUM09G17100, OGLUM12G21160, OGLUM09G17290, OGLUM11G13320, OGLUM09G02780, OGLUM10G18910, OGLUM02G23460, OGLUM07G20190, OGLUM04G21540,
OGLUM04G30270, OGLUM02G04850, OGLUM09G08970, OGLUM02G20450, OGLUM04G06410, OGLUM07G21120, OGLUM02G12350, OGLUM04G01320, OGLUM07G04350, OGLUM07G24930, OGLUM06G12430, OGLUM05G23000, OGLUM12G13930, OGLUM08G04150, OGLUM05G25570, OGLUM07G18270, OGLUM01G30230, OGLUM01G06910, OGLUM02G38300, OGLUM01G12450, OGLUM01G44610, OGLUM07G13050, OGLUM06G03650, OGLUM03G15620, OGLUM02G39710,
OGLUM04G10180, OGLUM01G07070, OGLUM02G26360, OGLUM01G43910, OGLUM01G25370, OGLUM01G40070, OGLUM01G15420, OGLUM01G44620, OGLUM01G25640, OGLUM09G04620, OGLUM12G16660, OGLUM05G13700, OGLUM10G10140, OGLUM08G15530, OGLUM09G09180, OGLUM03G40040, OGLUM05G18610, OGLUM10G14060, OGLUM01G40790, OGLUM12G10420, EPlOGLuG00000000131, OGLUM02G34970, OGLUM02G16950, OGLUM07G07130, OGLUM01G08610,
OGLUM06G11180, OGLUM05G14130, OGLUM05G03580, OGLUM03G36480, OGLUM07G22850, OGLUM05G01250, OGLUM08G09540, OGLUM11G20160, OGLUM04G18350, OGLUM05G12510, OGLUM03G36630, OGLUM03G04580, OGLUM06G24810, OGLUM11G00720, OGLUM11G03950, OGLUM02G04890, OGLUM07G15340, OGLUM02G05300, OGLUM01G03930, OGLUM02G27390, OGLUM12G11620, OGLUM08G19550, OGLUM03G36660, OGLUM02G19590, OGLUM01G50070,
OGLUM06G00640, OGLUM10G01640, EPlOGLuG00000000327, OGLUM09G05640, OGLUM03G15480, OGLUM03G05100, OGLUM07G14710, OGLUM05G26420, OGLUM06G05810, OGLUM07G23020, OGLUM03G17650, OGLUM08G01150, OGLUM06G28630, OGLUM06G26810, OGLUM06G04400, OGLUM11G14010, OGLUM08G08310, OGLUM07G20220, OGLUM06G21400, OGLUM03G12390, OGLUM09G06240, OGLUM06G02770, OGLUM02G03850, OGLUM12G11270, OGLUM11G03290,
OGLUM09G12020, OGLUM01G26110, OGLUM03G06630, OGLUM08G14320, OGLUM01G10370, OGLUM12G11230, OGLUM04G20630, OGLUM02G04560, OGLUM01G24240, OGLUM10G07040, OGLUM06G27540, OGLUM09G05180, OGLUM07G01530, OGLUM02G24150, OGLUM06G06100, OGLUM11G06880, OGLUM07G16070, OGLUM06G02220, OGLUM01G37480, OGLUM10G09370, OGLUM01G42270, OGLUM10G17040, OGLUM08G24580, OGLUM12G21060, OGLUM07G25060,
OGLUM09G15850, OGLUM01G33580, OGLUM08G01620, OGLUM06G02420, OGLUM10G17090, OGLUM04G29390, OGLUM06G24710, OGLUM03G15030, OGLUM08G14710, OGLUM07G07770, OGLUM01G49370, OGLUM02G25800, OGLUM05G11770, OGLUM11G11910, OGLUM02G39370, OGLUM06G20150, OGLUM03G07480, OGLUM04G11240, OGLUM01G26920, OGLUM01G16610, OGLUM04G15920, OGLUM09G11800, OGLUM02G15600, OGLUM01G49060, OGLUM11G07740,
OGLUM05G26980, OGLUM01G30750, OGLUM09G03250, OGLUM11G03970, OGLUM12G00610, OGLUM02G31750, OGLUM03G25500, OGLUM09G20630, OGLUM04G18030, OGLUM07G13420, OGLUM06G17850, OGLUM01G24230, OGLUM12G09270, OGLUM10G14620, OGLUM01G17720, OGLUM01G24740, OGLUM03G05510, OGLUM04G13740, OGLUM07G10230, EPlOGLuG00000001103, OGLUM06G07190, OGLUM12G00620, OGLUM08G05850, OGLUM10G02720, OGLUM01G08780,
OGLUM02G20080, OGLUM02G14800, OGLUM05G10970, OGLUM08G25330, OGLUM12G10690, OGLUM03G27020, OGLUM05G07550, OGLUM02G05490, OGLUM05G20930, OGLUM04G23740, OGLUM05G29190, OGLUM04G22630, OGLUM10G12190, OGLUM08G19710, OGLUM03G29130, OGLUM01G14300, OGLUM01G38230, OGLUM01G22890, OGLUM06G16810, OGLUM03G29100, OGLUM10G08250, OGLUM01G50200, OGLUM03G34200, OGLUM07G00460, OGLUM08G17390,
OGLUM02G23410, OGLUM02G32700, OGLUM12G10140, OGLUM06G02060, OGLUM02G14970, OGLUM05G15320, OGLUM02G07040, OGLUM01G03740, OGLUM02G11360, OGLUM03G16640, OGLUM05G09340, OGLUM05G18140, EPlOGLuG00000002374, OGLUM02G39400, OGLUM03G15670, OGLUM03G27320, OGLUM09G21180, OGLUM08G24840, OGLUM12G04780, OGLUM03G18300, OGLUM03G05340, OGLUM05G13070, OGLUM02G35400, OGLUM08G00960, OGLUM03G17150,
OGLUM09G17550, OGLUM07G18990, OGLUM03G02060, OGLUM07G10350, OGLUM04G09110, OGLUM01G47580, OGLUM11G00450, OGLUM01G24400, OGLUM06G24110, OGLUM03G33660, OGLUM08G21630, OGLUM11G05440, OGLUM01G15040, OGLUM11G07560, OGLUM02G00050, OGLUM01G40650, OGLUM12G20450, OGLUM05G18990, OGLUM01G41680, OGLUM06G05980, OGLUM06G26450, OGLUM01G33440, OGLUM01G44830, OGLUM11G04640, OGLUM08G21130,
OGLUM03G04280, OGLUM11G16560, OGLUM01G34540, OGLUM04G02580, OGLUM05G02060, OGLUM09G18470, OGLUM11G14550, OGLUM03G23910, OGLUM06G04910, OGLUM06G04390, OGLUM04G02620, OGLUM05G26350, OGLUM04G20790, OGLUM06G05800, OGLUM07G08930, OGLUM03G29180, OGLUM12G16540, OGLUM05G15600, OGLUM10G15810, OGLUM07G16920, OGLUM05G22760, OGLUM02G12950, OGLUM01G28080, OGLUM09G17330, OGLUM03G39560,
OGLUM02G04870, OGLUM12G17700, OGLUM01G23430, OGLUM10G18680, OGLUM08G17970, OGLUM01G21510, OGLUM08G24200, OGLUM03G05310, OGLUM06G04310, OGLUM08G12340, OGLUM12G03910, OGLUM02G26630, OGLUM06G26910, OGLUM04G03650, OGLUM05G22560, OGLUM07G01640, OGLUM11G12640, OGLUM03G15310, OGLUM10G16950, OGLUM06G11400, OGLUM02G25720, OGLUM10G19780, OGLUM01G33980, OGLUM06G15330, OGLUM03G15340,
OGLUM03G39610, OGLUM10G02990, OGLUM06G01110, OGLUM03G32480, OGLUM09G18950, OGLUM08G00400, OGLUM07G25010, EPlOGLuG00000000267, OGLUM08G01220, OGLUM08G23980, OGLUM10G09200, OGLUM02G17430, OGLUM02G05320, OGLUM06G29720, OGLUM02G39530, OGLUM09G13000, OGLUM09G19110, OGLUM02G27930, OGLUM09G14640, EPlOGLuG00000000004, OGLUM03G32130, OGLUM06G04820, OGLUM01G30770, OGLUM11G08430, OGLUM01G02380,
OGLUM08G00190, OGLUM09G19770, EPlOGLuG00000003188, OGLUM11G09600, OGLUM06G19350, OGLUM03G25990, OGLUM12G03630, OGLUM01G47290, OGLUM02G23090, OGLUM08G07760, OGLUM03G38900, OGLUM04G10490, OGLUM01G09480, OGLUM03G25230, OGLUM10G03780, OGLUM10G02230, OGLUM10G13240, OGLUM06G22680, OGLUM01G31260, OGLUM07G09270, EPlOGLuG00000002636, OGLUM03G29760, OGLUM12G03490, OGLUM10G18200, OGLUM03G38990,
OGLUM02G38660, OGLUM06G28130, OGLUM04G05830, OGLUM08G01530, OGLUM02G16250, OGLUM04G10320, OGLUM11G20570, OGLUM01G16740, OGLUM10G18670, OGLUM11G00790, OGLUM02G25570, EPlOGLuG00000000251, OGLUM04G19450, OGLUM10G01200, EPlOGLuG00000003346, OGLUM04G20020, OGLUM05G24670, OGLUM12G05690, OGLUM11G03750, OGLUM09G13830, OGLUM11G05690, OGLUM06G04160, OGLUM05G03160, OGLUM05G10630, OGLUM03G25350
